Ubiquinone and other terpenoid-quinone biosynthesis - Streptomyces yunnanensis
KEGG pathway syun00130
Organism: Streptomyces yunnanensis (Prokaryotes > Bacteria > Actinomycetota > Streptomyces)
The steps and any description are KEGG's general ones. This genome's genes are matched to them by orthology.
Class: Metabolism > Metabolism of cofactors and vitamins

Ubiquinone (UQ), also called coenzyme Q, and plastoquinone (PQ) are electron carriers in oxidative phosphorylation and photosynthesis, respectively. The quinoid nucleus of ubiquinone is derived from the shikimate pathway; 4-hydroxybenzoate is directly formed from chorismate in bacteria, while it can be formed from either chorismate or tyrosine in yeast. The following biosynthesis of terpenoid moiety involves reactions of prenylation, decarboxylation, and three hydroxylations alternating with three methylations. The order of these reactions are somewhat different between bacteria and yeast. Phylloquinone (vitamin K1), menaquinone (vitamin K2), and tocopherol (vitamin E) are fat-soluble vitamins. Phylloquinone is a compound present in all photosynthetic plants serving as a cofactor for photosystem I-mediated electron transport. Menaquinone is an obligatory component of the electron-transfer pathway in bacteria.

## Menaquinone biosynthesis, futalosine pathway (module M00930, complete in this genome)
Step 1: Chorismate => 3-[(1-Carboxyvinyl)oxy]benzoate. Chorismate <=> 3-[(1-Carboxyvinyl)oxy]benzoate + H2O (R10666, EC 4.2.1.151). Catalysed by chorismate dehydratase: MOV08_23265.
Step 2: 3-[(1-Carboxyvinyl)oxy]benzoate => 6-Amino-6-deoxyfutalosine. S-Adenosyl-L-methionine + 3-[(1-Carboxyvinyl)oxy]benzoate + H2O <=> 6-Amino-6-deoxyfutalosine + L-Methionine + HCO3- (R10667, EC 2.5.1.120). Catalysed by aminodeoxyfutalosine synthase: mqnE (MOV08_23215).
Step 3: 6-Amino-6-deoxyfutalosine => Futalosine. 6-Amino-6-deoxyfutalosine + H2O <=> Futalosine + Ammonia (R10695, EC 3.5.4.40). Catalysed by aminodeoxyfutalosine deaminase: MOV08_13270.
Step 4: Futalosine => Dehypoxanthine futalosine. Futalosine + H2O <=> Dehypoxanthine futalosine + Hypoxanthine (R08587, EC 3.2.2.26). Catalysed by futalosine hydrolase: MOV08_17900.
Step 5: Dehypoxanthine futalosine => Cyclic dehypoxanthine futalosine. Dehypoxanthine futalosine + S-Adenosyl-L-methionine <=> Cyclic dehypoxanthine futalosine + 5'-Deoxyadenosine + L-Methionine (R08588, EC 1.21.98.1). Catalysed by cyclic dehypoxanthinyl futalosine synthase: mqnC (MOV08_23280).
Step 6: Cyclic dehypoxanthine futalosine => 1,4-Dihydroxy-6-naphthoate. Cyclic dehypoxanthine futalosine <=> 1,4-Dihydroxy-6-naphthoate + Glycerone (R08589, EC 4.1.99.29). Catalysed by 5,8-dihydroxy-2-naphthoate synthase: MOV08_17905.

## Further reactions
- 4-Hydroxybenzoate + all-trans-Polyprenyl diphosphate => 4-Hydroxy-3-polyprenylbenzoate. all-trans-Polyprenyl diphosphate + 4-Hydroxybenzoate <=> 4-Hydroxy-3-polyprenylbenzoate + Diphosphate (R05000, EC 2.5.1.39). Catalysed by 4-hydroxybenzoate polyprenyltransferase: MOV08_23190.
- 2-Methoxy-6-all-trans-polyprenyl-1,4-benzoquinol => 5-Methoxy-2-methyl-3-(all-trans-polyprenyl)benzene-1,4-diol. S-Adenosyl-L-methionine + 2-Methoxy-6-all-trans-polyprenyl-1,4-benzoquinol <=> S-Adenosyl-L-homocysteine + 5-Methoxy-2-methyl-3-(all-trans-polyprenyl)benzene-1,4-diol (R09737, EC 2.1.1.201). Catalysed by demethylmenaquinone methyltransferase / 2-methoxy-6-polyprenyl-1,4-benzoquinol methylase: MOV08_23290.
- Demethylmenaquinol => Menaquinol. Demethylmenaquinol + S-Adenosyl-L-methionine <=> Menaquinol + S-Adenosyl-L-homocysteine (R09736, EC 2.1.1.163). Catalysed by demethylmenaquinone methyltransferase / 2-methoxy-6-polyprenyl-1,4-benzoquinol methylase: MOV08_23290.
- 4-Hydroxy-3-polyprenylbenzoate => 2-Polyprenylphenol. 2-Polyprenylphenol + CO2 <=> 4-Hydroxy-3-polyprenylbenzoate (R04985, EC 4.1.1.98). Catalysed by 4-hydroxy-3-polyprenylbenzoate decarboxylase: MOV08_23185; flavin prenyltransferase: MOV08_23205, MOV08_32595.
- Phylloquinone => Phylloquinol. Phylloquinone + NADH + H+ <=> Phylloquinol + NAD+ (R03816, EC 1.6.5.2). Catalysed by NAD(P)H dehydrogenase (quinone): MOV08_02035; NAD(P)H dehydrogenase (quinone): wrbA (MOV08_19180); NAD(P)H dehydrogenase (quinone): MOV08_09560.
- Menaquinone => Menaquinol. Menaquinone + H+ + NADH <=> Menaquinol + NAD+ (R02964, EC 1.6.5.2). Catalysed by NAD(P)H dehydrogenase (quinone): MOV08_02035; NAD(P)H dehydrogenase (quinone): wrbA; NAD(P)H dehydrogenase (quinone): MOV08_09560.
- 3-(4-Hydroxyphenyl)pyruvate => Homogentisate. 3-(4-Hydroxyphenyl)pyruvate + Oxygen <=> Homogentisate + CO2 (R02521, EC 1.13.11.27). Catalysed by 4-hydroxyphenylpyruvate dioxygenase: hppD (MOV08_26075).
- 2-Polyprenyl-6-methoxy-1,4-benzoquinone + S-Adenosyl-L-methionine <=> 2-Polyprenyl-3-methyl-6-methoxy-1,4-benzoquinone + S-Adenosyl-L-homocysteine (R08774). Catalysed by demethylmenaquinone methyltransferase / 2-methoxy-6-polyprenyl-1,4-benzoquinol methylase: MOV08_23290.

## Modules complete in this genome
- Menaquinone biosynthesis, futalosine pathway (M00930)
